Organism: Lachnoanaerobaculum saburreum. Proteins placed by automatic annotation (unreviewed entries).

Sub-pathway: acetyl-CoA from acetate
Step 1 of 2: acetate kinase (EC 2.7.2.1). Genes: ackA (HMPREF1866_02774, A0A133ZBP3)
  acetate + ATP = acetyl phosphate + ADP [RHEA:11352]

Pathway: acetyl-CoA biosynthesis (metabolic intermediate biosynthesis) in Lachnoanaerobaculum saburreum.
